EMBL GEMs Pontibaca methylaminivorans DSM 21219: Propanoate metabolism
Organism: Pontibaca methylaminivorans DSM 21219
3 reactions and 2 genes.
The model file names no subsystems; reactions are grouped by the subsystem or pathway that their identifiers have in BiGG, VMH, KEGG or MetaCyc, so a group may be only a fragment of its pathway.

1. Acetyl-CoA synthase (propionate) (ACS2), EC 6.2.1.17
   ATP + CoA + Propionate (n-C3:0) => AMP + Propanoyl-CoA + Diphosphate  (cytosol)
   Genes: WP_076649460.1

2. Propionyl-CoA carboxylase (PPCOAC), EC 6.4.1.3
   ATP + Bicarbonate + Propanoyl-CoA => ADP + H+ + (S)-Methylmalonyl-CoA + Phosphate  (cytosol)
   Genes: WP_076650075.1

3. (S)-Methylmalonate semialdehyde:NAD+ oxidoreductase (CoA-propanoylating) (MMTSAO), EC 1.2.1.27
   CoA + NAD+ + (S)-Methylmalonate semialdehyde => CO2 + NADH + Propanoyl-CoA  (cytosol)

Genes: WP_076649460.1, WP_076650075.1